Organism: Albimonas pacifica. Proteins placed by automatic annotation (unreviewed entries).

Sub-pathway: glycine from L-serine
Step 1 of 1: glycine hydroxymethyltransferase (EC 2.1.2.1). Genes: glyA (SAMN05216258_106255, A0A1I3HZ50)
  (6R)-5,10-methylene-5,6,7,8-tetrahydrofolate + glycine + H2O = (6S)-5,6,7,8-tetrahydrofolate + L-serine [RHEA:15481]

Pathway: glycine biosynthesis (amino-acid biosynthesis) in Albimonas pacifica.
